Organism: Agromyces kandeliae. Proteins placed by automatic annotation (unreviewed entries).

Sub-pathway: iminoaspartate from L-aspartate (oxidase route)
Step 1 of 1: L-aspartate oxidase (EC 1.4.3.16). Genes: GJR97_17145 (A0A6L5R7F5)
  L-aspartate + O2 = iminosuccinate + H2O2 [RHEA:25876]

Sub-pathway: nicotinate D-ribonucleotide from nicotinate
Step 1 of 1: nicotinate phosphoribosyltransferase (EC 6.3.4.21). Genes: GJR97_16755 (A0A6L5R5S6)
  5-phospho-alpha-D-ribose 1-diphosphate + nicotinate + ATP + H2O = nicotinate beta-D-ribonucleotide + ADP + phosphate + diphosphate [RHEA:36163]

Sub-pathway: quinolinate from L-kynurenine
Step 2 of 3: kynureninase (EC 3.7.1.3). Genes: GJR97_04760 (A0A6L5QZ02)
  L-kynurenine + H2O = anthranilate + L-alanine + H(+) [RHEA:16813]
  3-hydroxy-L-kynurenine + H2O = 3-hydroxyanthranilate + L-alanine + H(+) [RHEA:25143]
Step 2 of 3: kynureninase (EC 3.7.1.3). Genes: kynU (GJR97_05745, A0A6L5R197)
  3-hydroxy-L-kynurenine + H2O = 3-hydroxyanthranilate + L-alanine + H(+) [RHEA:25143]
  L-kynurenine + H2O = anthranilate + L-alanine + H(+) [RHEA:16813]
Step 3 of 3: 3-hydroxyanthranilate 3,4-dioxygenase (EC 1.13.11.6). Genes: nbaC (GJR97_05735, A0A6L5QZH2)
  3-hydroxyanthranilate + O2 = (2Z,4Z)-2-amino-3-carboxymuconate 6-semialdehyde [RHEA:17953]

Sub-pathway: quinolinate from iminoaspartate
Step 1 of 1: quinolinate synthase (EC 2.5.1.72). Genes: nadA (GJR97_17140, A0A6L5R7U2)
  iminosuccinate + dihydroxyacetone phosphate = quinolinate + phosphate + 2 H2O + H(+) [RHEA:25888]

Sub-pathway: nicotinate D-ribonucleotide from quinolinate
Step 1 of 1: nicotinate-nucleotide diphosphorylase (carboxylating) (EC 2.4.2.19). Genes: GJR97_17150 (A0A6L5R635)
  nicotinate beta-D-ribonucleotide + CO2 + diphosphate = quinolinate + 5-phospho-alpha-D-ribose 1-diphosphate + 2 H(+) [RHEA:12733]

Sub-pathway: deamido-NAD(+) from nicotinate D-ribonucleotide
Step 1 of 1: nicotinate-nucleotide adenylyltransferase (EC 2.7.7.18). Genes: nadD (GJR97_14330, A0A6L5R4L0)
  nicotinate beta-D-ribonucleotide + ATP + H(+) = deamido-NAD(+) + diphosphate [RHEA:22860]

Sub-pathway: NAD(+) from deamido-NAD(+) (ammonia route)
Step 1 of 1: NAD(+) synthase (EC 6.3.1.5). Genes: nadE (GJR97_15195, A0A6L5R6B6)
  deamido-NAD(+) + NH4(+) + ATP = AMP + diphosphate + NAD(+) + H(+) [RHEA:21188]

Pathway: NAD(+) biosynthesis (cofactor biosynthesis) in Agromyces kandeliae.
